Propanoyl-CoA degradation in Poecilia latipinna

Class: Metabolic intermediate metabolism. Proteins placed by automatic annotation (unreviewed entries).

Sub-pathway: succinyl-CoA from propanoyl-CoA
Step 1 of 3: propionyl-CoA carboxylase (EC 6.4.1.3). Genes: ENSPLAG00000016583.1 (A0A3B3VSE8)
  propanoyl-CoA + hydrogencarbonate + ATP = (S)-methylmalonyl-CoA + ADP + phosphate + H(+) [RHEA:23720]
  butanoyl-CoA + hydrogencarbonate + ATP = (2S)-ethylmalonyl-CoA + ADP + phosphate + H(+) [RHEA:59520]
